MRPL21
Organism: Homo sapiens
Evidence: text mining, prediction, high-throughput screens or automatic expansion of pathway diagrams; not curated as such by hand
Identifier: Q7Z2W9
Protein name: Large ribosomal subunit protein bL21m

Text-mined or predicted regulation:
- Transcription factors without a cited paper, each regulates transcription of MRPL21: CTCF, E2F1, EGR1, GATA3, STAT1, TFAP2C [PAZAR, DoRothEA confidence D]; GABPA [ENCODE-proximal]